Target: Anxa8
Organism: Mus musculus (translated from human by orthology)
Identifier: O35640
Protein name: Annexin A8

Regulation collected from pathway and interaction resources:
- Ar (Androgen receptor) regulates transcription of Anxa8 [HTRIdb; PMID 20610535]
- Rara (Retinoic acid receptor alpha) represses transcription of Anxa8 [TRRUST, DoRothEA confidence D; PMID 1313714]